Organism: Saccharobesus litoralis. Proteins placed by automatic annotation (unreviewed entries).

Sub-pathway: sulfite from sulfate
Step 1 of 3: sulfate adenylyltransferase (EC 2.7.7.4). Genes: cysD (C2869_09980, A0A2S0VR92), cysN (C2869_09990, A0A2S0VR96)
  sulfate + ATP + H(+) = adenosine 5'-phosphosulfate + diphosphate [RHEA:18133]
Step 2 of 3: adenylyl-sulfate kinase (EC 2.7.1.25). Genes: cysC (C2869_10000, A0A2S0VRL7)
  adenosine 5'-phosphosulfate + ATP = 3'-phosphoadenylyl sulfate + ADP + H(+) [RHEA:24152]
Step 3 of 3: phosphoadenylyl-sulfate reductase (thioredoxin) (EC 1.8.4.8). Genes: cysH (C2869_18950, A0A2S0VVX3)
  [thioredoxin]-disulfide + sulfite + adenosine 3',5'-bisphosphate + 2 H(+) = [thioredoxin]-dithiol + 3'-phosphoadenylyl sulfate [RHEA:11724]

Sub-pathway: hydrogen sulfide from sulfite (NADPH route)
Step 1 of 1: assimilatory sulfite reductase (NADPH) (EC 1.8.1.2). Genes: cysI (C2869_18945, A0A2S0VVV6), C2869_18940 (A0A2S0VVW2)
  hydrogen sulfide + 3 NADP(+) + 3 H2O = sulfite + 3 NADPH + 4 H(+) [RHEA:13801]

Pathway: hydrogen sulfide biosynthesis (sulfur metabolism) in Saccharobesus litoralis.
